O-Antigen nucleotide sugar biosynthesis - Agrobacterium vaccinii
KEGG pathway avq00541
Organism: Agrobacterium vaccinii (Prokaryotes > Bacteria > Alphaproteobacteria > Agrobacterium)
The steps and any description are KEGG's general ones. This genome's genes are matched to them by orthology.
Class: Metabolism > Glycan biosynthesis and metabolism

CMP-KDO biosynthesis, ribulose-5P => CMP-KDO (module M00063, partly present):
1. D-Ribulose 5-phosphate <=> D-Arabinose 5-phosphate. D-Arabinose 5-phosphate <=> D-Ribulose 5-phosphate (R01530, EC 5.3.1.13). Catalysed by arabinose-5-phosphate isomerase: HRR99_12075.
2. D-Arabinose 5-phosphate => 3-Deoxy-D-manno-octulosonate 8-phosphate. 3-Deoxy-D-manno-octulosonate 8-phosphate + Orthophosphate <=> Phosphoenolpyruvate + D-Arabinose 5-phosphate + H2O (R03254, EC 2.5.1.55). Catalysed by 2-dehydro-3-deoxyphosphooctonate aldolase (KDO 8-P synthase): kdsA (HRR99_07630).
3. 3-Deoxy-D-manno-octulosonate 8-phosphate => 3-Deoxy-D-manno-octulosonate. Reaction R03350. No gene is listed for this step.
4. 3-Deoxy-D-manno-octulosonate => CMP-3-deoxy-D-manno-octulosonate. CTP + 3-Deoxy-D-manno-octulosonate <=> Diphosphate + CMP-3-deoxy-D-manno-octulosonate (R03351, EC 2.7.7.38). Catalysed by 3-deoxy-manno-octulosonate cytidylyltransferase (CMP-KDO synthetase): HRR99_15050.

CDP-Abe biosynthesis, Glc-1P => CDP-Abe (module M01030, partly present):
1. D-Glucose 1-phosphate <=> CDP-glucose. CTP + D-Glucose 1-phosphate <=> Diphosphate + CDP-glucose (R00956, EC 2.7.7.33). Catalysed by glucose-1-phosphate cytidylyltransferase: rfbF (HRR99_20645).
2. CDP-glucose => CDP-4-dehydro-6-deoxy-D-glucose. CDP-glucose <=> CDP-4-dehydro-6-deoxy-D-glucose + H2O (R02426, EC 4.2.1.45). Catalysed by CDP-glucose 4,6-dehydratase: rfbG (HRR99_20650).
3. CDP-4-dehydro-6-deoxy-D-glucose => CDP-4-dehydro-3,6-dideoxy-D-glucose. Reaction R03391 or R03392. No gene is listed for this step.
4. CDP-4-dehydro-3,6-dideoxy-D-glucose => CDP-abequose. Reaction R08711. No gene is listed for this step.

Further reactions:
  UDP-glucose => UDP-glucuronate. UDP-glucose + H2O + 2 NAD+ <=> UDP-glucuronate + 2 NADH + 2 H+ (R00286, EC 1.1.1.22). Catalysed by UDPglucose 6-dehydrogenase: HRR99_13030.
  UDP-N-acetyl-alpha-D-glucosamine => UDP-N-acetyl-2-amino-2-deoxy-D-glucuronate. UDP-N-acetyl-alpha-D-glucosamine + 2 NAD+ + H2O <=> UDP-N-acetyl-2-amino-2-deoxy-D-glucuronate + 2 NADH + 2 H+ (R00421, EC 1.1.1.136). Catalysed by UDP-N-acetyl-D-glucosamine dehydrogenase: HRR99_13335.
  dTDP-4-oxo-6-deoxy-D-glucose <=> dTDP-4-dehydro-beta-L-rhamnose (R06514, EC 5.1.3.13). Catalysed by dTDP-4-dehydrorhamnose 3,5-epimerase: HRR99_20615.
  D-Mannose 1-phosphate <=> GDP-mannose. GTP + D-Mannose 1-phosphate <=> Diphosphate + GDP-mannose (R00885, EC 2.7.7.13). Catalysed by mannose-1-phosphate guanylyltransferase / mannose-6-phosphate isomerase: HRR99_21165.
  D-Glucose 1-phosphate <=> UDP-glucose. UTP + D-Glucose 1-phosphate <=> Diphosphate + UDP-glucose (R00289, EC 2.7.7.9). Catalysed by UTP--glucose-1-phosphate uridylyltransferase: galU (HRR99_12085), HRR99_21065.
  N-Acetyl-alpha-D-glucosamine 1-phosphate => UDP-N-acetyl-alpha-D-glucosamine. UTP + N-Acetyl-alpha-D-glucosamine 1-phosphate <=> Diphosphate + UDP-N-acetyl-alpha-D-glucosamine (R00416, EC 2.7.7.23). Catalysed by bifunctional UDP-N-acetylglucosamine pyrophosphorylase / glucosamine-1-phosphate N-acetyltransferase: glmU (HRR99_09295).
